One subsystem of EMBL GEMs Rheinheimera salexigens KH87, a genome-scale metabolic model of Rheinheimera salexigens KH87: 3 reactions and 2 genes.
The model file names no subsystems; reactions are grouped by the subsystem or pathway that their identifiers have in BiGG, VMH, KEGG or MetaCyc, so a group may be only a fragment of its pathway.

- Allantoin + H2O -> Allantoate + H+ in the cytosol. Allantoinase (EC 3.5.2.5), encoded by WP_070049710.1.
- Menaquinol 8 [cytosol] + Nitrate [periplasm] -> Menaquinone 8 [cytosol] + H2O [periplasm] + Nitrite [periplasm]. Nitrate reductase (Menaquinol-8) (periplasm) (EC 1.7.99.4), no gene assigned.
- 2 H+ + H2O + (-)-Ureidoglycolate -> CO2 + Glyoxylate + 2 Ammonium in the cytosol. Ureidoglycolate hydrolase (EC 3.5.3.19), encoded by WP_070049182.1.

Subsystem: Nitrogen metabolism